LOXL4: predicted functional interactions
Reactome functional interaction network. Organism: Homo sapiens.

- LOXL4 has a predicted functional interaction (classifier score) with LOXL3 (0.93).